One subsystem of AGORA2 Prevotella oralis ATCC 33269, a genome-scale metabolic model of Prevotella oralis ATCC 33269, version 2.01: 15 reactions and 14 genes.
Reactions are grouped by the subsystem they have in other AGORA2 strains.

1. 1-Pyrroline-4-hydroxy-2-carboxylate aminohydrolase (decyclizing), EC 3.5.4.22
   1-Pyrroline-4-hydroxy-2-carboxylate + H2O + H+ <-> 2,5-Dioxopentanoate + Ammonium  (cytoplasm)
   Genes: g.3533.peg.323
   MetaNetX MNXR93752

2. 5-deoxyadenosine nuclosidase
   5-Deoxyadenosine + H2O -> 5-deoxyribose + Adenine  (cytoplasm)

3. N-acetylornithine carbamoyltransferase, EC 2.1.3.9
   N(2)-acetyl-L-ornithine + Carbamoyl phosphate -> N-Acetyl-L-citrulline + phosphate  (cytoplasm)
   Genes: 873533.3.peg.954
   MetaNetX MNXR8742

4. acetylornithine transaminase, EC 2.6.1.11
   N(2)-acetyl-L-ornithine + 2-Oxoglutarate <-> 2-acetamido-5-oxopentanoate + L-glutamate  (cytoplasm)
   Genes: 873533.3.949.peg
   MetaNetX MNXR30610

5. ornithine transacetylase, EC 2.3.1.35
   N(2)-acetyl-L-ornithine + L-glutamate <-> N-acetyl-L-glutamate(2-) + Ornithine  (cytoplasm)
   Genes: 873533.3.1008.peg
   MetaNetX MNXR32051

6. acetylglutamate kinase, EC 2.7.2.8
   N-acetyl-L-glutamate(2-) + ATP -> N-acetyl-L-gamma-glutamyl phosphate(3-) + ADP  (cytoplasm)
   Genes: 873533.3.peg.1090
   MetaNetX MNXR382

7. putative succinylornthine synthesis (hypothetical reaction)
   Ornithine + Succinate -> H2O + N2-Succinyl-L-ornithine  (cytoplasm)

8. arginine decarboxylase, EC 4.1.1.19
   L-arginine + H+ -> agmatinium(2+) + CO2  (cytoplasm)
   Genes: g.3533.peg.549
   MetaNetX MNXR778

9. Agmantine deiminase, EC 3.5.3.12
   agmatinium(2+) + H2O -> N-Carbamoylputrescine + Ammonium  (cytoplasm)
   Genes: g.3533.peg.978
   MetaNetX MNXR81576

10. L-Erythro-4-Hydroxyglutamate:2-Oxoglutarate Aminotransferase, EC 2.6.1.1
   2-Oxoglutarate + erythro-4-hydroxy-L-glutamate(1-) -> 4-hydroxy-2-oxoglutarate(2-) + L-glutamate  (cytoplasm)
   Genes: g.3533.peg.2423 or g.3533.peg.893 or g.3533.peg.1077 or g.3533.peg.1643
   MetaNetX MNXR33771

11. gamma-glutamyl-gamma aminobutyric acid dehydrogenase, EC 1.2.1.-
   gamma-glutamyl-gamma-butyraldehyde + H2O + NADP+ <-> gamma-glutamyl-gamma aminobutyric acid + 2 H+ + NADPH  (cytoplasm)
   Genes: g.3533.peg.184
   MetaNetX MNXR2598

12. Gamma-glutamyl-gamma aminobutyric acid dehydrogenase, NAD, EC 1.2.1.-
   gamma-glutamyl-gamma-butyraldehyde + H2O + NAD+ <-> gamma-glutamyl-gamma aminobutyric acid + 2 H+ + NADH  (cytoplasm)
   Genes: g.3533.peg.184
   MetaNetX MNXR85589

13. methylthioadenosine nucleosidase, EC 3.2.2.16
   5-Methylthioadenosine + H2O -> 5-Methylthio-D-ribose + Adenine  (cytoplasm)
   Genes: g.3533.peg.969 and g.3533.peg.969
   MetaNetX MNXR3638

14. N-succinyl-L-citrulline desuccinylase (spontaneous)
   H2O + N-succinyl-L-citrulline -> L-citrulline + H+ + Succinate  (cytoplasm)

15. urease, EC 3.5.1.5
   H2O + 2 H+ + Urea -> CO2 + 2 Ammonium  (cytoplasm)
   Genes: g.3533.peg.851
   MetaNetX MNXR84402

Genes: g.3533.peg.323, 873533.3.peg.1090, 873533.3.peg.954, 873533.3.949.peg, g.3533.peg.978, g.3533.peg.549, g.3533.peg.2423, g.3533.peg.893, g.3533.peg.1077, g.3533.peg.1643, g.3533.peg.184, g.3533.peg.969, 873533.3.1008.peg, g.3533.peg.851

Subsystem: Arginine and proline metabolism